2041036.3 (emmamglass/ProbioticsAndWomensHealth): Glycerophospholipid metabolism
Organism: Corynebacterium gottingense
13 reactions and 14 genes.
The model file names no subsystems; reactions are grouped by the subsystem or pathway that their identifiers have in BiGG, VMH, KEGG or MetaCyc, so a group may be only a fragment of its pathway.
Identifiers like cii:CIMIT_11230 are KEGG genes, often of other species, which seem to stand in for this genome's matching genes.

1. Glycerophosphodiester phosphodiesterase (Glycerophosphoethanolamine) (rxn29959_c), EC 3.1.4.2, 3.1.4.46
   Glycerophosphoethanolamine + H2O => Glycerol-3-phosphate + Aminoethanol + H+  (cytosol)
   Genes: cii:CIMIT_11230 or krs:EQG70_17500 or csx:CSING_07085

2. Phosphatidylglycerol cholinephosphohydrolase (rxn06079_c), EC 3.1.4.3
   Phosphatidylglycerol + H2O <=> H+ + Glycerol-3-phosphate + 1,2-Diacyl-sn-glycerol  (cytosol)
   Genes: csx:CSING_10210

3. CDPdiacylglycerol:sn-glycerol-3-phosphate 3-phosphatidyltransferase (rxn06045_c), EC 2.7.8.5
   Glycerol-3-phosphate + CDP-diacylglycerol <=> Phosphatidylglycerophosphate + CMP + H+  (cytosol)
   Genes: cii:CIMIT_07435 or cii:CIMIT_07035

4. 1.1.1.8-RXN (rxn37873_c), EC 1.1.1.94
   NAD + Glycerol-3-phosphate <=> NADH + H+ + Glycerone-phosphate  (cytosol)
   Genes: cii:CIMIT_05445

5. Glycerol-3-Phosphate Dehydrogenase (Nad(P)+)-(Nadp) (rxn31786_c), EC 1.1.1.94
   NADP + Glycerol-3-phosphate <=> NADPH + H+ + Glycerone-phosphate  (cytosol)
   Genes: cii:CIMIT_05445

6. CTP:sn-glycerol-3-phosphate cytidylyltransferase (rxn00621_c), EC 2.7.7.39
   CTP + Glycerol-3-phosphate <=> CDPglycerol + PPi  (cytosol)

7. Phosphatidylethanolamine Ethanolaminephosphohydrolase (rxn06087_c), EC 3.1.4.3
   H2O + Phosphatidylethanolamine <=> Phosphoethanolamine + H+ + 1,2-Diacyl-sn-glycerol  (cytosol)
   Genes: csx:CSING_10210

8. Phosphatidylethanolamine phosphatidohydrolase (rxn06086_c), EC 3.1.4.4
   H2O + Phosphatidylethanolamine <=> H+ + Aminoethanol + 1,2-diacyl-sn-glycerol 3-phosphate  (cytosol)
   Genes: byi:BYI23_B000170

9. CTP:phosphatidate cytidyltransferase (rxn06043_c), EC 2.7.7.41
   CTP + 1,2-diacyl-sn-glycerol 3-phosphate <=> CDP-diacylglycerol + PPi  (cytosol)
   Genes: cii:CIMIT_07710

10. Phosphatidylcholine phosphatidohydrolase (rxn05963_c), EC 3.1.4.4
   Lecithin + H2O <=> H+ + Choline + 1,2-diacyl-sn-glycerol 3-phosphate  (cytosol)
   Genes: byi:BYI23_B000170

11. Sn-Glycero-3-Phosphocholine Glycerophosphohydrolase (rxn33398_c), EC 3.1.4.2, 3.1.4.46
   Glycerophosphocholine + H2O => Choline + H+ + Glycerol-3-phosphate  (cytosol)
   Genes: cii:CIMIT_11230 or krs:EQG70_17500 or csx:CSING_07085

12. Phsophatidyl-L-serine carboxy-lyase (rxn06090_c), EC 4.1.1.65
   ps_BS + H+ <=> Phosphatidylethanolamine + CO2  (cytosol)
   Genes: lbj:LBJ_1632 or tpar:AV541_04870 or lst:LSS_02669

13. cardiolipin synthase (rxn07267_c), EC 2.7.8.-
   2 Phosphatidylglycerol <=> Cardiolipin + Glycerol  (cytosol)
   Genes: xph:XppCFBP6546_13635 or cii:CIMIT_10450